Glycosphingolipid biosynthesis - ganglio series - Paracoccidioides brasiliensis
KEGG pathway pbn00604
Organism: Paracoccidioides brasiliensis (Eukaryotes > Fungi > Ascomycetes > Eurotiomycetes)
The steps and any description are KEGG's general ones. This genome's genes are matched to them by orthology.
Class: Metabolism > Glycan biosynthesis and metabolism

Reactions:
  GM2 => GM3. GM2 + H2O <=> GM3 + N-Acetyl-D-galactosamine (R06004, EC 3.2.1.52). Catalysed by hexosaminidase: PADG_06728, PADG_03695, PADG_07860.

Other genes on the map:
  PADG_03360: uncharacterized protein [K03372; EC 2.3.1.-]
